EMBL GEMs Flavobacterium cauense R2A 7: Amino Acid Metabolism
Organism: Flavobacterium cauense R2A 7
3 reactions and 2 genes.
The model file names no subsystems; reactions are grouped by the subsystem or pathway that their identifiers have in BiGG, VMH, KEGG or MetaCyc, so a group may be only a fragment of its pathway.

- L-Alanine + H2O + NAD+ → H+ + NADH + Ammonium + Pyruvate in the cytosol. L-alanine dehydrogenase (EC 1.4.1.1), encoded by WP_023571371.1.
- L-Glutamate 5-semialdehyde + H2O + NAD+ → L-Glutamate + 2 H+ + NADH in the cytosol. PUTA3 (EC 1.2.1.88), encoded by WP_023571379.1.
- L-Homoserine + O-Phospho-L-serine → O-Phospho-L-homoserine + L-Serine in the cytosol. Phosphoserine:homoserine phosphotransferase, no gene assigned.

Genes: WP_023571371.1, WP_023571379.1